EMBL GEMs Selenomonas artemidis DSM 19719: Citric Acid Cycle
Organism: Selenomonas artemidis DSM 19719
5 reactions and 14 genes.
The model file names no subsystems; reactions are grouped by the subsystem or pathway that their identifiers have in BiGG, VMH, KEGG or MetaCyc, so a group may be only a fragment of its pathway.

1. Citrate lyase (CITL), EC 4.1.3.6
   Citrate → Acetate + Oxaloacetate  (cytosol)
   Genes: WP_026761757.1 and WP_026761758.1 and WP_026761759.1

2. Malate dehydrogenase (MDH), EC 1.1.1.37
   L-Malate + Nicotinamide adenine dinucleotide ⇌ H+ + Nicotinamide adenine dinucleotide - reduced + Oxaloacetate  (cytosol)
   Genes: WP_009658427.1 or WP_026762057.1 or WP_026762243.1

3. Fumarase (FUM), EC 4.2.1.2
   Fumarate + H2O ⇌ L-Malate  (cytosol)
   Genes: WP_026761564.1 or (WP_009658211.1 and WP_026761927.1)

4. Succinate dehydrogenase (SUCD1), EC 1.3.5.1
   Flavin adenine dinucleotide reduced + Fumarate → Flavin adenine dinucleotide oxidized + Succinate  (cytosol)
   Genes: WP_026761924.1 and WP_026761925.1 and WP_026761926.1

5. Succinyl-CoA synthetase (ADP-forming) (SUCOAS), EC 6.2.1.5
   ATP + Coenzyme A + Succinate ⇌ ADP + Phosphate + Succinyl-CoA  (cytosol)
   Genes: WP_026762452.1 and WP_026762453.1